A KEGG organism pathway
Organism: Streptomyces inhibens (Prokaryotes > Bacteria > Actinomycetota > Streptomyces)
Derived from the reference map by orthology, which does not show that the pathway is active here.

Reaction sequence 1:
1. 5-Phospho-alpha-D-ribose 1-diphosphate + L-Glutamine => 5-Phosphoribosylamine. 5-Phosphoribosylamine + Diphosphate + L-Glutamate <=> L-Glutamine + 5-Phospho-alpha-D-ribose 1-diphosphate + H2O (R01072, EC 2.4.2.14). Catalysed by amidophosphoribosyltransferase: purF (KI385_21685).
2. 5-Phosphoribosylamine => 5'-Phosphoribosylglycinamide. ATP + 5-Phosphoribosylamine + Glycine <=> ADP + Orthophosphate + 5'-Phosphoribosylglycinamide (R04144, EC 6.3.4.13). Catalysed by phosphoribosylamine---glycine ligase: purD (KI385_21775).
3. 5'-Phosphoribosylglycinamide => 5'-Phosphoribosyl-N-formylglycinamide. 10-Formyltetrahydrofolate + 5'-Phosphoribosylglycinamide <=> Tetrahydrofolate + 5'-Phosphoribosyl-N-formylglycinamide (R04325, EC 2.1.2.2). Catalysed by phosphoribosylglycinamide formyltransferase 1: purN (KI385_27900).
4. 5'-Phosphoribosyl-N-formylglycinamide => 2-(Formamido)-N1-(5'-phosphoribosyl)acetamidine. ATP + 5'-Phosphoribosyl-N-formylglycinamide + L-Glutamine + H2O <=> ADP + Orthophosphate + 2-(Formamido)-N1-(5'-phosphoribosyl)acetamidine + L-Glutamate (R04463, EC 6.3.5.3). Catalysed by phosphoribosylformylglycinamidine synthase subunit PurS: purS (KI385_21715); phosphoribosylformylglycinamidine synthase subunit PurQ / glutaminase: purQ (KI385_21710); phosphoribosylformylglycinamidine synthase subunit PurL: purL (KI385_21705).
5. 2-(Formamido)-N1-(5'-phosphoribosyl)acetamidine => Aminoimidazole ribotide. ATP + 2-(Formamido)-N1-(5'-phosphoribosyl)acetamidine <=> ADP + Orthophosphate + Aminoimidazole ribotide (R04208, EC 6.3.3.1). Catalysed by phosphoribosylformylglycinamidine cyclo-ligase: purM (KI385_21680).
6. Aminoimidazole ribotide => 5-Carboxyamino-1-(5-phospho-D-ribosyl)imidazole. ATP + Aminoimidazole ribotide + HCO3- <=> ADP + Orthophosphate + 5-Carboxyamino-1-(5-phospho-D-ribosyl)imidazole (R07404, EC 6.3.4.18). Catalysed by 5-(carboxyamino)imidazole ribonucleotide synthase: KI385_18565.
7. 5-Carboxyamino-1-(5-phospho-D-ribosyl)imidazole <=> 1-(5-Phospho-D-ribosyl)-5-amino-4-imidazolecarboxylate (R07405, EC 5.4.99.18). Catalysed by 5-(carboxyamino)imidazole ribonucleotide mutase: purE (KI385_18560).
8. 1-(5-Phospho-D-ribosyl)-5-amino-4-imidazolecarboxylate <=> 1-(5'-Phosphoribosyl)-5-amino-4-(N-succinocarboxamide)-imidazole. ATP + 1-(5-Phospho-D-ribosyl)-5-amino-4-imidazolecarboxylate + L-Aspartate <=> ADP + Orthophosphate + 1-(5'-Phosphoribosyl)-5-amino-4-(N-succinocarboxamide)-imidazole (R04591, EC 6.3.2.6). Catalysed by phosphoribosylaminoimidazole-succinocarboxamide synthase: KI385_21760.
9. 1-(5'-Phosphoribosyl)-5-amino-4-(N-succinocarboxamide)-imidazole <=> 1-(5'-Phosphoribosyl)-5-amino-4-imidazolecarboxamide. 1-(5'-Phosphoribosyl)-5-amino-4-(N-succinocarboxamide)-imidazole <=> Fumarate + 1-(5'-Phosphoribosyl)-5-amino-4-imidazolecarboxamide (R04559, EC 4.3.2.2). Catalysed by adenylosuccinate lyase: purB (KI385_39695).
10. 1-(5'-Phosphoribosyl)-5-amino-4-imidazolecarboxamide => 1-(5'-Phosphoribosyl)-5-formamido-4-imidazolecarboxamide. 10-Formyltetrahydrofolate + 1-(5'-Phosphoribosyl)-5-amino-4-imidazolecarboxamide <=> Tetrahydrofolate + 1-(5'-Phosphoribosyl)-5-formamido-4-imidazolecarboxamide (R04560, EC 2.1.2.3). Catalysed by phosphoribosylaminoimidazolecarboxamide formyltransferase / IMP cyclohydrolase: purH (KI385_27905).
11. 1-(5'-Phosphoribosyl)-5-formamido-4-imidazolecarboxamide <=> IMP. IMP + H2O <=> 1-(5'-Phosphoribosyl)-5-formamido-4-imidazolecarboxamide (R01127, EC 3.5.4.10). Catalysed by phosphoribosylaminoimidazolecarboxamide formyltransferase / IMP cyclohydrolase: purH.

Reaction sequence 2:
1. Xanthine => Urate. Xanthine + NAD+ + H2O <=> Urate + NADH + H+ (R02103, EC 1.17.1.4). Catalysed by xanthine dehydrogenase YagR molybdenum-binding subunit: KI385_34720, KI385_38165; xanthine dehydrogenase YagS FAD-binding subunit: KI385_34715, KI385_38160; xanthine dehydrogenase YagT iron-sulfur-binding subunit: KI385_34710, KI385_38155.
2. Urate => 5-Hydroxyisourate. Urate + Oxygen + H2O <=> 5-Hydroxyisourate + Hydrogen peroxide (R02106, EC 1.7.3.3). Catalysed by urate oxidase: pucL (KI385_35295).
3. 5-Hydroxyisourate => 5-Hydroxy-2-oxo-4-ureido-2,5-dihydro-1H-imidazole-5-carboxylate. 5-Hydroxyisourate + H2O <=> 5-Hydroxy-2-oxo-4-ureido-2,5-dihydro-1H-imidazole-5-carboxylate (R06601, EC 3.5.2.17). Catalysed by 5-hydroxyisourate hydrolase: uraH (KI385_35290).
4. 5-Hydroxy-2-oxo-4-ureido-2,5-dihydro-1H-imidazole-5-carboxylate => (S)-Allantoin. 5-Hydroxy-2-oxo-4-ureido-2,5-dihydro-1H-imidazole-5-carboxylate <=> (S)-Allantoin + CO2 (R06604, EC 4.1.1.97). Catalysed by 2-oxo-4-hydroxy-4-carboxy-5-ureidoimidazoline decarboxylase: KI385_28225, uraD (KI385_35285).
5. (S)-Allantoin <=> Allantoate. (S)-Allantoin + H2O <=> Allantoate (R02425, EC 3.5.2.5). Catalysed by allantoinase: allB (KI385_35390).
6. Allantoate <=> Urea. Allantoate + H2O <=> (S)-Ureidoglycolate + Urea (R02422, EC 3.5.3.4). Catalysed by allantoicase: alc (KI385_16550), alc (KI385_35395).

Reaction sequence 3 (genes listed for only part of it):
1. AMP => IMP. Reaction R00181. No gene is listed for this step.
2. IMP => Inosine. IMP + H2O <=> Inosine + Orthophosphate (R01126, EC 3.1.3.5). Catalysed by 5'-nucleotidase: KI385_09925, KI385_26645; 5'-nucleotidase: KI385_17510.
3. From the substrate of step 1: AMP => Adenosine. AMP + H2O <=> Adenosine + Orthophosphate (R00183, EC 3.1.3.5). Catalysed by 5'-nucleotidase: KI385_09925, KI385_26645; 5'-nucleotidase: KI385_17510.
4. Adenosine => Inosine. Adenosine + H2O <=> Inosine + Ammonia (R01560, EC 3.5.4.4). Catalysed by adenosine deaminase: KI385_20590, KI385_28375; purine-nucleoside/S-methyl-5'-thioadenosine phosphorylase / adenosine deaminase: pgeF (KI385_13020).
5. Inosine <=> Hypoxanthine. Inosine + Orthophosphate <=> Hypoxanthine + alpha-D-Ribose 1-phosphate (R01863, EC 2.4.2.1). Catalysed by purine-nucleoside phosphorylase: KI385_28460; purine-nucleoside/S-methyl-5'-thioadenosine phosphorylase / adenosine deaminase: pgeF.
6. Hypoxanthine => Xanthine. Hypoxanthine + NAD+ + H2O <=> Xanthine + NADH + H+ (R01768, EC 1.17.1.4). Catalysed by xanthine dehydrogenase YagR molybdenum-binding subunit: KI385_34720, KI385_38165; xanthine dehydrogenase YagS FAD-binding subunit: KI385_34715, KI385_38160; xanthine dehydrogenase YagT iron-sulfur-binding subunit: KI385_34710, KI385_38155.
7. Xanthine => Urate. Reaction R02103 (KI385_34720, KI385_38165, KI385_34715, KI385_38160, KI385_34710, KI385_38155), as in step 1 of reaction sequence 2.

Reaction sequence 4:
1. IMP => Xanthosine 5'-phosphate. IMP + NAD+ + H2O <=> Xanthosine 5'-phosphate + NADH + H+ (R01130, EC 1.1.1.205). Catalysed by IMP dehydrogenase: KI385_20140, guaB (KI385_20145).
2. Xanthosine 5'-phosphate => GMP. ATP + Xanthosine 5'-phosphate + Ammonia <=> AMP + Diphosphate + GMP (R01230, EC 6.3.5.2). Catalysed by GMP synthase (glutamine-hydrolysing): guaA (KI385_27615). Alternatively: ATP + Xanthosine 5'-phosphate + L-Glutamine + H2O <=> AMP + Diphosphate + GMP + L-Glutamate (R01231, EC 6.3.5.2). Catalysed by GMP synthase (glutamine-hydrolysing): guaA.
3. GMP <=> GDP. ATP + GMP <=> ADP + GDP (R00332, EC 2.7.4.8). Catalysed by guanylate kinase: gmk (KI385_09455).
4. GDP <=> GTP. ATP + GDP <=> ADP + GTP (R00330, EC 2.7.4.6). Catalysed by nucleoside-diphosphate kinase: ndk (KI385_16385).

Reaction sequence 5:
1. IMP => N6-(1,2-Dicarboxyethyl)-AMP. GTP + IMP + L-Aspartate <=> GDP + Orthophosphate + N6-(1,2-Dicarboxyethyl)-AMP (R01135, EC 6.3.4.4). Catalysed by adenylosuccinate synthase: KI385_07380, KI385_21825.
2. N6-(1,2-Dicarboxyethyl)-AMP => AMP. N6-(1,2-Dicarboxyethyl)-AMP <=> Fumarate + AMP (R01083, EC 4.3.2.2). Catalysed by adenylosuccinate lyase: purB.
3. AMP <=> ADP. ATP + AMP <=> 2 ADP (R00127, EC 2.7.4.3). Catalysed by adenylate kinase: KI385_20395.
4. ADP <=> ATP. ATP + NDP <=> ADP + Nucleoside triphosphate (R00331, EC 2.7.4.6). Catalysed by nucleoside-diphosphate kinase: ndk.

Reaction sequence 6:
1. ADP => dADP. dADP + Thioredoxin disulfide + H2O <=> Thioredoxin + ADP (R02017, EC 1.17.4.1). Catalysed by ribonucleoside-diphosphate reductase alpha chain: KI385_29875, KI385_32720; ribonucleoside-diphosphate reductase beta chain: KI385_29870.
2. dADP <=> dATP. ATP + dADP <=> ADP + dATP (R01137, EC 2.7.4.6). Catalysed by nucleoside-diphosphate kinase: ndk.
3. New starting compound: GDP => dGDP. dGDP + Thioredoxin disulfide + H2O <=> GDP + Thioredoxin (R02019, EC 1.17.4.1). Catalysed by ribonucleoside-diphosphate reductase alpha chain: KI385_29875, KI385_32720; ribonucleoside-diphosphate reductase beta chain: KI385_29870.
4. dGDP <=> dGTP. ATP + dGDP <=> ADP + dGTP (R01857, EC 2.7.4.6). Catalysed by nucleoside-diphosphate kinase: ndk.
5. New starting compound: CDP => dCDP. dCDP + Thioredoxin disulfide + H2O <=> Thioredoxin + CDP (R02024, EC 1.17.4.1). Catalysed by ribonucleoside-diphosphate reductase alpha chain: KI385_29875, KI385_32720; ribonucleoside-diphosphate reductase beta chain: KI385_29870.
6. dCDP => dCTP. ATP + dCDP <=> ADP + dCTP (R02326, EC 2.7.4.6). Catalysed by nucleoside-diphosphate kinase: ndk.
7. New starting compound: UDP => dUDP. dUDP + Thioredoxin disulfide + H2O <=> Thioredoxin + UDP (R02018, EC 1.17.4.1). Catalysed by ribonucleoside-diphosphate reductase alpha chain: KI385_29875, KI385_32720; ribonucleoside-diphosphate reductase beta chain: KI385_29870.
8. dUDP => dUTP. ATP + dUDP <=> ADP + dUTP (R02331, EC 2.7.4.6). Catalysed by nucleoside-diphosphate kinase: ndk.

Reaction sequence 7:
1. GMP => Guanosine. GMP + H2O <=> Guanosine + Orthophosphate (R01227, EC 3.1.3.5). Catalysed by 5'-nucleotidase: KI385_09925, KI385_26645; 5'-nucleotidase: KI385_17510.
2. Guanosine <=> Guanine. Guanosine + Orthophosphate <=> Guanine + alpha-D-Ribose 1-phosphate (R02147, EC 2.4.2.1). Catalysed by purine-nucleoside phosphorylase: KI385_28460; purine-nucleoside/S-methyl-5'-thioadenosine phosphorylase / adenosine deaminase: pgeF.
3. Guanine => Xanthine. Guanine + H2O <=> Xanthine + Ammonia (R01676, EC 3.5.4.3). Catalysed by guanine deaminase: KI385_08315.
4. Xanthine => Urate. Reaction R02103 (KI385_34720, KI385_38165, KI385_34715, KI385_38160, KI385_34710, KI385_38155), as in step 1 of reaction sequence 2.

Further reactions:
  D-Ribose 5-phosphate => 5-Phospho-alpha-D-ribose 1-diphosphate. ATP + D-Ribose 5-phosphate <=> AMP + 5-Phospho-alpha-D-ribose 1-diphosphate (R01049, EC 2.7.6.1). Catalysed by ribose-phosphate pyrophosphokinase: KI385_18990.
  1-(5'-Phosphoribosyl)-5-amino-4-imidazolecarboxamide <=> 5-Amino-4-imidazolecarboxyamide. 1-(5'-Phosphoribosyl)-5-amino-4-imidazolecarboxamide + Diphosphate <=> 5-Amino-4-imidazolecarboxyamide + 5-Phospho-alpha-D-ribose 1-diphosphate (R04378, EC 2.4.2.7). Catalysed by adenine phosphoribosyltransferase: KI385_09630.
  Adenine => Hypoxanthine. Adenine + H2O <=> Hypoxanthine + Ammonia (R01244, EC 3.5.4.2). Catalysed by adenine deaminase: KI385_15555.
  Hypoxanthine => IMP. IMP + Diphosphate <=> Hypoxanthine + 5-Phospho-alpha-D-ribose 1-diphosphate (R01132, EC 2.4.2.8). Catalysed by hypoxanthine phosphoribosyltransferase: hpt (KI385_25730).
  Adenine <=> Deoxyadenosine. Deoxyadenosine + Orthophosphate <=> Adenine + 2-Deoxy-D-ribose 1-phosphate (R02557, EC 2.4.2.1). Catalysed by purine-nucleoside phosphorylase: KI385_28460.
  dAMP <=> dADP. ATP + dAMP <=> ADP + dADP (R01547, EC 2.7.4.3). Catalysed by adenylate kinase: KI385_20395.
  dAMP <=> Deoxyadenosine. dAMP + H2O <=> Deoxyadenosine + Orthophosphate (R02088, EC 3.1.3.5). Catalysed by 5'-nucleotidase: KI385_09925, KI385_26645; 5'-nucleotidase: KI385_17510.
  Deoxyadenosine => Deoxyinosine. Deoxyadenosine + H2O <=> Deoxyinosine + Ammonia (R02556, EC 3.5.4.4). Catalysed by adenosine deaminase: KI385_20590, KI385_28375.
  Deoxyinosine <=> Hypoxanthine. Deoxyinosine + Orthophosphate <=> Hypoxanthine + 2-Deoxy-D-ribose 1-phosphate (R02748, EC 2.4.2.1). Catalysed by purine-nucleoside phosphorylase: KI385_28460.
  AMP <=> Adenine. AMP + Diphosphate <=> Adenine + 5-Phospho-alpha-D-ribose 1-diphosphate (R00190, EC 2.4.2.7). Catalysed by adenine phosphoribosyltransferase: KI385_09630.
  Inosine => Hypoxanthine. Inosine + H2O <=> Hypoxanthine + D-Ribose (R01770, EC 3.2.2.2). Catalysed by inosine/uridine nucleosidase: KI385_38475.
  Adenosine <=> AMP. ATP + Adenosine <=> ADP + AMP (R00185, EC 2.7.1.20). Catalysed by adenosine kinase: KI385_13400, KI385_35100.
  Adenosine <=> Adenine. Adenosine + Orthophosphate <=> Adenine + alpha-D-Ribose 1-phosphate (R01561, EC 2.4.2.1). Catalysed by purine-nucleoside phosphorylase: KI385_28460; purine-nucleoside/S-methyl-5'-thioadenosine phosphorylase / adenosine deaminase: pgeF.
  Xanthine => Xanthosine 5'-phosphate. Xanthosine 5'-phosphate + Diphosphate <=> Xanthine + 5-Phospho-alpha-D-ribose 1-diphosphate (R02142, EC 2.4.2.8). Catalysed by hypoxanthine phosphoribosyltransferase: hpt.
  Xanthosine 5'-phosphate => Xanthosine. Xanthosine 5'-phosphate + H2O <=> Xanthosine + Orthophosphate (R02719, EC 3.1.3.5). Catalysed by 5'-nucleotidase: KI385_09925, KI385_26645; 5'-nucleotidase: KI385_17510.
  Xanthosine <=> Xanthine. Xanthosine + Orthophosphate <=> Xanthine + alpha-D-Ribose 1-phosphate (R02297, EC 2.4.2.1). Catalysed by purine-nucleoside phosphorylase: KI385_28460.
  (S)-Allantoin <=> (R)(-)-Allantoin (R03925, EC 5.1.99.3). Catalysed by allantoin racemase: KI385_35380.
  Urea => HCO3- + Ammonia. Urea + 2 H2O <=> HCO3- + 2 Ammonia (R13420, EC 3.5.1.5). Catalysed by urease subunit alpha: ureC (KI385_01715), KI385_31385, KI385_39880; urease subunit beta: KI385_39875; urease subunit gamma: KI385_39870; urease subunit gamma/beta: KI385_01720, ureA (KI385_31380).
  ADP => P1,P4-Bis(5'-adenosyl)tetraphosphate. ADP + ATP <=> Orthophosphate + P1,P4-Bis(5'-adenosyl)tetraphosphate (R00126, EC 2.7.7.53). Catalysed by ATP adenylyltransferase: KI385_09720.
  ATP => ADP. ATP + H2O <=> ADP + Orthophosphate (R00086, EC 3.6.1.15). Catalysed by nucleoside-triphosphatase: KI385_03535.
  ATP => 3',5'-Cyclic AMP. ATP <=> 3',5'-Cyclic AMP + Diphosphate (R00089, EC 4.6.1.1). Catalysed by adenylate cyclase: KI385_28550.
  GMP => IMP. IMP + Ammonia + NADP+ <=> GMP + NADPH + H+ (R01134, EC 1.7.1.7). Catalysed by GMP reductase: KI385_09390.
  Guanine => GMP. GMP + Diphosphate <=> Guanine + 5-Phospho-alpha-D-ribose 1-diphosphate (R01229, EC 2.4.2.8). Catalysed by hypoxanthine phosphoribosyltransferase: hpt.
  dGTP => dGMP. dGTP + H2O <=> dGMP + Diphosphate (R01855, EC 3.6.1.-). Catalysed by XTP/dITP diphosphohydrolase: rdgB (KI385_17790).
  dGMP <=> Deoxyguanosine. dGMP + H2O <=> Deoxyguanosine + Orthophosphate (R01968, EC 3.1.3.5). Catalysed by 5'-nucleotidase: KI385_09925, KI385_26645; 5'-nucleotidase: KI385_17510.
  dGMP <=> dGDP. ATP + dGMP <=> ADP + dGDP (R02090, EC 2.7.4.8). Catalysed by guanylate kinase: gmk.
  N6-Succino-2-amino-2'-deoxyadenylate => dZMP. N6-Succino-2-amino-2'-deoxyadenylate <=> dZMP + Fumarate (R12851, EC 4.3.2.2). Catalysed by adenylosuccinate lyase: purB.
  dZMP => dZDP. dZMP + ATP <=> dZDP + ADP (R12852, EC 2.7.4.8). Catalysed by guanylate kinase: gmk.
  dZDP => dZTP. dZDP + ATP <=> dZTP + ADP (R12853, EC 2.7.4.6). Catalysed by nucleoside-diphosphate kinase: ndk.
  Deoxyguanosine <=> Guanine. Deoxyguanosine + Orthophosphate <=> Guanine + 2-Deoxy-D-ribose 1-phosphate (R01969, EC 2.4.2.1). Catalysed by purine-nucleoside phosphorylase: KI385_28460.
  dGTP => Deoxyguanosine. dGTP + H2O <=> Deoxyguanosine + Triphosphate (R01856, EC 3.1.5.1). Catalysed by dGTPase: KI385_15545, dgt (KI385_30910).
  GTP => Guanosine 3'-diphosphate 5'-triphosphate. ATP + GTP <=> AMP + Guanosine 3'-diphosphate 5'-triphosphate (R00429, EC 2.7.6.5). Catalysed by GTP diphosphokinase / guanosine-3',5'-bis(diphosphate) 3'-diphosphatase: KI385_09625, KI385_32665.
  Guanosine 3'-diphosphate 5'-triphosphate <=> Guanosine 3',5'-bis(diphosphate). Guanosine 3'-diphosphate 5'-triphosphate + H2O <=> Guanosine 3',5'-bis(diphosphate) + Orthophosphate (R03409, EC 3.6.1.11, 3.6.1.40). Catalysed by exopolyphosphatase / guanosine-5'-triphosphate,3'-diphosphate pyrophosphatase: KI385_18825, KI385_26045.
  Guanosine 3',5'-bis(diphosphate) <=> GDP. Guanosine 3',5'-bis(diphosphate) + H2O <=> GDP + Diphosphate (R00336, EC 3.1.7.2). Catalysed by GTP diphosphokinase / guanosine-3',5'-bis(diphosphate) 3'-diphosphatase: KI385_09625, KI385_32665.
  GTP => 3',5'-Cyclic GMP. GTP <=> 3',5'-Cyclic GMP + Diphosphate (R00434, EC 4.6.1.1). Catalysed by adenylate cyclase: KI385_28550.
  IDP <=> ITP. ATP + IDP <=> ADP + ITP (R00722, EC 2.7.4.6). Catalysed by nucleoside-diphosphate kinase: ndk.
  ITP => IMP. ITP + H2O <=> IMP + Diphosphate (R00720, EC 3.6.1.66). Catalysed by XTP/dITP diphosphohydrolase: rdgB.
  XTP => Xanthosine 5'-phosphate. XTP + H2O <=> Xanthosine 5'-phosphate + Diphosphate (R02720, EC 3.6.1.66). Catalysed by XTP/dITP diphosphohydrolase: rdgB.
  dIDP <=> dITP. ATP + dIDP <=> ADP + dITP (R03530, EC 2.7.4.6). Catalysed by nucleoside-diphosphate kinase: ndk.
  dITP => 2'-Deoxyinosine 5'-phosphate. dITP + H2O <=> 2'-Deoxyinosine 5'-phosphate + Diphosphate (R03531, EC 3.6.1.66). Catalysed by XTP/dITP diphosphohydrolase: rdgB.
  2',3'-Cyclic AMP => 3'-AMP. 2',3'-Cyclic AMP + H2O <=> 3'-AMP (R03537, EC 3.1.4.16). Catalysed by 2',3'-cyclic-nucleotide 2'-phosphodiesterase / 3'-nucleotidase: KI385_12600.
  3'-AMP => Adenosine. 3'-AMP + H2O <=> Adenosine + Orthophosphate (R01562, EC 3.1.3.6). Catalysed by 2',3'-cyclic-nucleotide 2'-phosphodiesterase / 3'-nucleotidase: KI385_12600.
  2',3'-Cyclic GMP => Guanosine 3'-phosphate. 2',3'-Cyclic GMP + H2O <=> Guanosine 3'-phosphate (R05135, EC 3.1.4.16). Catalysed by 2',3'-cyclic-nucleotide 2'-phosphodiesterase / 3'-nucleotidase: KI385_12600.
  Guanosine 3'-phosphate => Guanosine. Guanosine 3'-phosphate + H2O <=> Guanosine + Orthophosphate (R02148, EC 3.1.3.6). Catalysed by 2',3'-cyclic-nucleotide 2'-phosphodiesterase / 3'-nucleotidase: KI385_12600.
  Sulfate => Adenylyl sulfate. ATP + Sulfate <=> Diphosphate + Adenylyl sulfate (R00529, EC 2.7.7.4). Catalysed by sulfate adenylyltransferase subunit 1: KI385_33305, KI385_34510, KI385_35175; sulfate adenylyltransferase subunit 2: cysD (KI385_33310), cysD (KI385_34515), cysD (KI385_35170).
  Adenylyl sulfate => 3'-Phosphoadenylyl sulfate. ATP + Adenylyl sulfate <=> ADP + 3'-Phosphoadenylyl sulfate (R00509, EC 2.7.1.25). Catalysed by adenylylsulfate kinase: cysC (KI385_33315), cysC (KI385_34520), cysC (KI385_35165).
  Adenylyl sulfate => P1,P4-Bis(5'-adenosyl)tetraphosphate. Adenylyl sulfate + ATP <=> Sulfate + P1,P4-Bis(5'-adenosyl)tetraphosphate (R01618, EC 2.7.7.53). Catalysed by ATP adenylyltransferase: KI385_09720.

Name of this pathway: Purine metabolism - Streptomyces inhibens
KEGG pathway sine00230
Class: Metabolism > Nucleotide metabolism

Modules complete in this genome:
  De novo purine biosynthesis, PRPP + glutamine => IMP (M00048)
  Adenine ribonucleotide biosynthesis, IMP => ADP,ATP (M00049)
  Guanine ribonucleotide biosynthesis, IMP => GDP,GTP (M00050)
  Deoxyribonucleotide biosynthesis, ADP/GDP/CDP/UDP => dATP/dGTP/dCTP/dUTP (M00053)
  PRPP biosynthesis, ribose-5P => PRPP (M00005)
  Purine degradation, xanthine => urea (M00546)
  Guanine ribonucleotide degradation, GMP => Urate (M00959)
  Adenine ribonucleotide degradation, AMP => Urate (M00958)
